Organism: Streptomyces violaceoruber. Proteins placed by automatic annotation (unreviewed entries).

Sub-pathway: 4-amino-2-methyl-5-diphosphomethylpyrimidine from 5-amino-1-(5-phospho-D-ribosyl)imidazole
Step 2 of 3: hydroxymethylpyrimidine kinase (EC 2.7.1.49); phosphooxymethylpyrimidine kinase (EC 2.7.4.7). Genes: B1H20_26475 (A0A1V0UHX6)
  4-amino-5-hydroxymethyl-2-methylpyrimidine + ATP = 4-amino-2-methyl-5-(phosphooxymethyl)pyrimidine + ADP + H(+) [RHEA:23096]
  4-amino-2-methyl-5-(phosphooxymethyl)pyrimidine + ATP = 4-amino-2-methyl-5-(diphosphooxymethyl)pyrimidine + ADP [RHEA:19893]

Sub-pathway: thiamine phosphate from 4-amino-2-methyl-5-diphosphomethylpyrimidine and 4-methyl-5-(2-phosphoethyl)-thiazole
Step 1 of 1: thiamine phosphate synthase (EC 2.5.1.3). Genes: thiE (B1H20_07430, A0A1V0U7M7)
  2-(2-carboxy-4-methylthiazol-5-yl)ethyl phosphate + 4-amino-2-methyl-5-(diphosphooxymethyl)pyrimidine + 2 H(+) = thiamine phosphate + CO2 + diphosphate [RHEA:47848]
  2-[(2R,5Z)-2-carboxy-4-methylthiazol-5(2H)-ylidene]ethyl phosphate + 4-amino-2-methyl-5-(diphosphooxymethyl)pyrimidine + 2 H(+) = thiamine phosphate + CO2 + diphosphate [RHEA:47844]
  4-methyl-5-(2-phosphooxyethyl)-thiazole + 4-amino-2-methyl-5-(diphosphooxymethyl)pyrimidine + H(+) = thiamine phosphate + diphosphate [RHEA:22328]

Sub-pathway: thiamine diphosphate from thiamine phosphate
Step 1 of 1: thiamine-phosphate kinase (EC 2.7.4.16). Genes: thiL (B1H20_26470, A0A1V0UHD9)
  thiamine phosphate + ATP = thiamine diphosphate + ADP [RHEA:15913]

Not placed at a step:
Member: glycine oxidase (EC 1.4.3.19). Genes: B1H20_07450 (A0A1V0ULR3)
  glycine + O2 + H2O = glyoxylate + H2O2 + NH4(+) [RHEA:11532]
Member: phosphomethylpyrimidine synthase (EC 4.1.99.17). Genes: thiC (B1H20_17395, A0A1V0UDC8)
  5-amino-1-(5-phospho-beta-D-ribosyl)imidazole + S-adenosyl-L-methionine = 4-amino-2-methyl-5-(phosphooxymethyl)pyrimidine + CO + 5'-deoxyadenosine + formate + L-methionine + 3 H(+) [RHEA:24840]
Member: thiazole synthase (EC 2.8.1.10). Genes: thiG (B1H20_07460, A0A1V0U7S3)
  [ThiS sulfur-carrier protein]-C-terminal-Gly-aminoethanethioate + 2-iminoacetate + 1-deoxy-D-xylulose 5-phosphate = [ThiS sulfur-carrier protein]-C-terminal Gly-Gly + 2-[(2R,5Z)-2-carboxy-4-methylthiazol-5(2H)-ylidene]ethyl phosphate + 2 H2O + H(+) [RHEA:26297]

Pathway: thiamine diphosphate biosynthesis (cofactor biosynthesis) in Streptomyces violaceoruber.
